Streptomyces sp. S465

Carbohydrate-active enzymes of this genome, by CAZy family (locus or protein name [GenBank protein]).
Taxonomy ID: 2979468
Lineage: cellular organisms; Bacteria; Bacillati; Actinomycetota; Actinomycetes; Kitasatosporales; Streptomycetaceae; Streptomyces; unclassified Streptomyces
Glycoside Hydrolases (GH) in 150 proteins; GlycosylTransferases (GT) in 70 proteins; Polysaccharide Lyases (PL) in 11 proteins; Carbohydrate Esterases (CE) in 16 proteins; Auxiliary Activitys (AA) in 6 proteins; Carbohydrate-Binding Modules (CBM) in 38 proteins

GH1
  N6H00_07790 [WAP54898.1]
  N6H00_15080 [WAP56183.1]
GH2
  N6H00_04420 [WAP54276.1]
  N6H00_35150 [WAP59767.1]
  N6H00_33785 [WAP59522.1]
  N6H00_39625 [WAP60594.1]
  N6H00_35995 [WAP61074.1]
GH2+CBM42
  N6H00_34305 [WAP61054.1]
GH3
  N6H00_26570 [WAP58233.1]
  N6H00_12910 [WAP55806.1]
  N6H00_13375 [WAP55884.1]
  N6H00_14815 [WAP56138.1]
  N6H00_01565 [WAP53742.1]
  N6H00_03705 (BglX) [WAP54140.1]
  N6H00_34120 [WAP59578.1]
GH3+CBM6
  N6H00_28675 [WAP58611.1]
GH4
  N6H00_04315 [WAP54257.1]
  N6H00_14315 [WAP56046.1]
  N6H00_34265 [WAP59607.1]
GH5
  N6H00_02255 [WAP53867.1]
  N6H00_15050 [WAP56178.1]
  N6H00_19060 [WAP56887.1]
  N6H00_34115 [WAP59577.1]
  N6H00_30530 [WAP58952.1]
GH5+CBM2
  N6H00_34355 [WAP59622.1]
GH6
  N6H00_19070 [WAP56889.1]
  N6H00_28060 [WAP58500.1]
  N6H00_00520 [WAP53557.1]
  N6H00_09255 [WAP55154.1]
  N6H00_15515 [WAP56258.1]
  N6H00_15055 [WAP60814.1]
GH8
  N6H00_19135 [WAP56901.1]
GH9
  N6H00_34570 [WAP61060.1]
GH10+CBM13
  N6H00_08530 [WAP55030.1]
GH10+CBM2
  N6H00_34090 [WAP59572.1]
GH11
  N6H00_21075 [WAP57250.1]
GH12
  N6H00_28700 [WAP58616.1]
GH13
  N6H00_08260 [WAP54982.1]
  N6H00_11915 [WAP55635.1]
  N6H00_11890 [WAP55630.1]
  N6H00_27545 (TreS) [WAP58405.1]
  N6H00_27550 [WAP58406.1]
  N6H00_30115 (TreY) (fragment) [WAP58878.1]
  N6H00_34585 [WAP59664.1]
GH15
  N6H00_10140 [WAP55308.1]
  N6H00_01495 [WAP53729.1]
  N6H00_09750 [WAP55241.1]
  N6H00_35810 [WAP59891.1]
  N6H00_29725 (fragment) [WAP58809.1]
GH16
  N6H00_27530 [WAP58403.1]
  N6H00_04140 [WAP54224.1]
  N6H00_33775 [WAP59520.1]
  N6H00_37235 [WAP60152.1]
GH18
  N6H00_08030 [WAP54944.1]
  N6H00_27500 [WAP58398.1]
  N6H00_25610 [WAP58062.1]
  N6H00_25405 [WAP58026.1]
  N6H00_33680 [WAP59505.1]
GH20
  N6H00_14925 [WAP56156.1]
  N6H00_17305 [WAP56578.1]
  N6H00_15980 [WAP56342.1]
GH23
  N6H00_21765 [WAP57363.1]
  N6H00_12610 [WAP55756.1]
GH25
  N6H00_26830 [WAP58277.1]
GH27+CBM13
  N6H00_00560 [WAP60661.1]
GH30
  N6H00_22020 [WAP57409.1]
  N6H00_23890 [WAP57757.1]
  N6H00_13010 (fragment) [WAP55824.1]
  N6H00_39110 [WAP60503.1]
GH31
  N6H00_06210 [WAP54608.1]
  N6H00_16110 (YicI) [WAP56365.1]
GH33
  N6H00_12060 [WAP55663.1]
  N6H00_04730 [WAP54335.1]
  N6H00_31160 [WAP59064.1]
  N6H00_37290 [WAP60163.1]
GH35
  N6H00_37980 [WAP60297.1]
GH36
  N6H00_01420 [WAP53715.1]
  N6H00_32250 [WAP59254.1]
GH38
  N6H00_07300 [WAP54809.1]
  N6H00_30295 [WAP58912.1]
  N6H00_39630 [WAP61104.1]
GH42
  N6H00_28695 [WAP58615.1]
GH43
  N6H00_02290 (fragment) [WAP53874.1]
  N6H00_02330 [WAP53881.1]
  N6H00_07455 [WAP54840.1]
  N6H00_34295 [WAP59613.1]
GH43+CBM13
  N6H00_02280 [WAP53872.1]
GH43+CBM91
  N6H00_35160 [WAP59769.1]
  N6H00_34665 [WAP61062.1]
GH43+CBMnc+CBM42
  N6H00_02060 [WAP53836.1]
GH43+GH43
  N6H00_02285 [WAP53873.1]
GH44+CBM2
  N6H00_35035 [WAP59745.1]
GH46
  N6H00_32325 [WAP59268.1]
GH51
  N6H00_12990 [WAP55821.1]
  N6H00_33400 [WAP59454.1]
  N6H00_33480 [WAP59470.1]
GH55
  N6H00_03765 [WAP54152.1]
GH63
  N6H00_13475 [WAP55901.1]
GH64
  N6H00_09755 [WAP55242.1]
  N6H00_35260 [WAP59786.1]
GH65
  N6H00_02210 [WAP53859.1]
  N6H00_04410 [WAP54274.1]
GH67
  N6H00_00970 [WAP53634.1]
GH74
  N6H00_32470 [WAP61032.1]
GH76
  N6H00_34300 [WAP59614.1]
  N6H00_35265 [WAP59787.1]
GH77
  N6H00_14270 (MalQ) [WAP56038.1]
GH78
  N6H00_02095 [WAP53841.1]
GH87
  N6H00_08040 [WAP54946.1]
GH87+CBM32
  N6H00_34580 [WAP59663.1]
GH89+CBM108
  N6H00_11875 [WAP55628.1]
GH92
  N6H00_04205 [WAP54237.1]
  N6H00_35795 [WAP59889.1]
  N6H00_29790 [WAP58821.1]
GH93
  N6H00_12495 [WAP55733.1]
  N6H00_36120 [WAP59944.1]
GH95
  N6H00_02435 [WAP53901.1]
GH106
  N6H00_02100 [WAP53842.1]
GH113
  N6H00_35625 [WAP59855.1]
GH114
  N6H00_11065 [WAP55476.1]
  N6H00_34240 [WAP59602.1]
GH127
  N6H00_02300 [WAP53876.1]
GH128
  N6H00_35110 [WAP59759.1]
GH146
  N6H00_02105 [WAP53843.1]
  N6H00_02275 [WAP53871.1]
  N6H00_39470 (fragment) [WAP60568.1]
  N6H00_39465 (fragment) [WAP60567.1]
GH154
  N6H00_04660 [WAP54321.1]
  N6H00_37430 [WAP60190.1]
GH172
  N6H00_36835 [WAP60080.1]
GH178
  N6H00_12330 [WAP55707.1]
GHnc
  N6H00_26110 [WAP58156.1]
  N6H00_10810 [WAP55428.1]
  N6H00_09900 [WAP55264.1]
  N6H00_35105 [WAP59758.1]
GHnc+CBM50
  N6H00_02930 [WAP53995.1]
  N6H00_16785 [WAP56489.1]
  N6H00_16780 [WAP56488.1]
  N6H00_03100 [WAP54027.1]
GT1
  N6H00_05480 [WAP54479.1]
  N6H00_18740 [WAP56827.1]
  N6H00_15170 [WAP56196.1]
  N6H00_30020 [WAP58861.1]
  N6H00_39700 [WAP60608.1]
GT2
  N6H00_16300 [WAP56399.1]
  N6H00_03230 [WAP54052.1]
  N6H00_16305 [WAP56400.1]
  N6H00_19085 [WAP56892.1]
  N6H00_16550 [WAP56445.1]
  N6H00_09250 [WAP55153.1]
  N6H00_16295 [WAP56398.1]
  N6H00_17145 [WAP56551.1]
  N6H00_06645 [WAP54693.1]
  N6H00_05630 [WAP54506.1]
  N6H00_05625 [WAP54505.1]
  N6H00_05670 [WAP54513.1]
  N6H00_18580 [WAP56802.1]
  N6H00_19780 [WAP57015.1]
  N6H00_33475 [WAP59469.1]
  N6H00_33590 [WAP59490.1]
  N6H00_29990 [WAP58855.1]
  N6H00_38575 [WAP60405.1]
  N6H00_33460 [WAP59466.1]
  N6H00_35615 [WAP59853.1]
  N6H00_33705 [WAP61045.1]
GT4
  N6H00_04180 [WAP54232.1]
  N6H00_11505 [WAP55557.1]
  N6H00_23280 [WAP57641.1]
  N6H00_05650 [WAP54509.1]
  N6H00_26095 [WAP58153.1]
  N6H00_12340 [WAP55709.1]
  N6H00_09245 [WAP55152.1]
  N6H00_18695 (MshA) [WAP56819.1]
  N6H00_09760 [WAP55243.1]
  N6H00_06390 [WAP54642.1]
  N6H00_06385 [WAP54641.1]
  N6H00_09665 [WAP55227.1]
  N6H00_31915 [WAP59194.1]
  N6H00_32880 [WAP59358.1]
  N6H00_38325 [WAP60359.1]
GT9
  N6H00_05635 [WAP54507.1]
  N6H00_05660 [WAP54511.1]
GT20
  N6H00_18020 [WAP56703.1]
GT28
  N6H00_24960 [WAP57942.1]
  N6H00_11265 (MurG) [WAP55512.1]
  N6H00_36170 [WAP61079.1]
GT32+GT2+GT62
  N6H00_38565 [WAP60403.1]
GT35
  N6H00_27570 (GlgP) [WAP58410.1]
GT39
  N6H00_24690 [WAP57893.1]
GT51
  N6H00_25555 [WAP58052.1]
  N6H00_19375 [WAP56944.1]
  N6H00_20340 [WAP57115.1]
  N6H00_15610 [WAP56275.1]
  N6H00_03840 [WAP54167.1]
  N6H00_29955 [WAP60989.1]
GT81
  N6H00_18015 [WAP56702.1]
GT87
  N6H00_23800 [WAP57739.1]
  N6H00_12430 (fragment) [WAP60781.1]
  N6H00_36355 [WAP59987.1]
GT119
  N6H00_20580 [WAP57159.1]
  N6H00_11270 (FtsW) [WAP55513.1]
  N6H00_14080 (RodA) [WAP60798.1]
GTnc
  N6H00_05655 [WAP54510.1]
  N6H00_16490 [WAP56433.1]
  N6H00_12170 [WAP55682.1]
  N6H00_32125 [WAP61024.1]
PL1
  N6H00_01505 [WAP53731.1]
  N6H00_10345 [WAP55346.1]
PL3
  N6H00_27560 [WAP58408.1]
PL7
  N6H00_37000 (fragment) [WAP60112.1]
PL8
  N6H00_35210 [WAP59778.1]
PL9
  N6H00_10335 [WAP55344.1]
PL11
  N6H00_27565 [WAP58409.1]
PL26
  N6H00_32815 [WAP59348.1]
PL31
  N6H00_10780 (fragment) [WAP55422.1]
PL42
  N6H00_33860 [WAP59534.1]
CE1
  N6H00_00540 [WAP53558.1]
  N6H00_38270 [WAP60350.1]
CE4
  N6H00_10340 [WAP55345.1]
  N6H00_36185 [WAP59956.1]
  N6H00_37260 (PuuE) [WAP60157.1]
  N6H00_34085 [WAP59571.1]
CE4+GT2
  N6H00_25600 [WAP60939.1]
CE7
  N6H00_02325 [WAP53880.1]
CE8
  N6H00_02835 [WAP53978.1]
CE9
  N6H00_18045 (NagA) [WAP56708.1]
CE12
  N6H00_10350 [WAP55347.1]
CE14
  N6H00_25270 (McA) [WAP57999.1]
  N6H00_25885 (MshB) [WAP58113.1]
  N6H00_08070 [WAP54952.1]
CE15
  N6H00_37625 [WAP60228.1]
CEnc+CEnc
  N6H00_31950 [WAP59201.1]
AA10
  N6H00_15475 [WAP56252.1]
  N6H00_14775 [WAP56131.1]
  N6H00_09505 [WAP55200.1]
  N6H00_02645 [WAP53942.1]
  N6H00_08195 [WAP60720.1]
AA10+CBM2
  N6H00_30110 [WAP58877.1]
CBM2+GH48
  N6H00_15045 [WAP56177.1]
CBM6
  N6H00_31230 [WAP59078.1]
CBM12+GH19
  N6H00_32310 [WAP59265.1]
CBM13
  N6H00_25150 [WAP57977.1]
  N6H00_00225 [WAP53508.1]
  N6H00_38145 [WAP60328.1]
CBM13+GH62
  N6H00_08535 [WAP55031.1]
CBM16+GH18
  N6H00_25410 [WAP58027.1]
CBM32+CBM32+CBM32+GH87
  N6H00_38075 [WAP60316.1]
CBM32+CBM32+GH87
  N6H00_38070 [WAP60315.1]
CBM32+GH92+CBMnc
  N6H00_29805 [WAP58824.1]
CBM32+PL7
  N6H00_36995 [WAP60111.1]
CBM35
  N6H00_18060 [WAP56711.1]
CBM48+GH13
  N6H00_27715 (GlgX) [WAP60971.1]
  N6H00_30120 (GlgX) [WAP58879.1]
  N6H00_30100 (TreZ) [WAP58875.1]
  N6H00_27535 (GlgB) [WAP60968.1]
CBM50
  N6H00_38865 [WAP60461.1]